Cast
Organism: Rattus norvegicus (translated from human by orthology)
Evidence: text mining, prediction, high-throughput screens or automatic expansion of pathway diagrams; not curated as such by hand
Identifier: P27321
Protein name: Calpastatin

Text-mined or predicted regulation:
- Phosphorylation at Ser281 by Cdk2 [KEA; PMID 17570479]; Mapk8 [KEA; PMID 17570479]